# Glyoxylate and dicarboxylate metabolism - Aquipluma nitroreducens
KEGG pathway anf00630
Organism: Aquipluma nitroreducens (Prokaryotes > Bacteria > Bacteroidota > Aquipluma)
Genes are placed on KEGG's reference pathway by orthology. The organism may not use every step.
Class: Metabolism > Carbohydrate metabolism

Glyoxylate cycle (module M00012, partly present)
1. Acetyl-CoA + Oxaloacetate <=> Citrate. Citrate + CoA <=> Acetyl-CoA + H2O + Oxaloacetate (R00351, EC 2.3.3.1). Catalysed by citrate synthase: AQPE_5031.
2. Citrate <=> cis-Aconitate. Citrate <=> cis-Aconitate + H2O (R01325, EC 4.2.1.3). Catalysed by aconitate hydratase: AQPE_5028.
3. cis-Aconitate <=> Isocitrate. Isocitrate <=> cis-Aconitate + H2O (R01900, EC 4.2.1.3). Catalysed by aconitate hydratase: AQPE_5028.
4. Isocitrate => Glyoxylate. Reaction R00479. No gene is listed for this step.
5. Acetyl-CoA + Glyoxylate => (S)-Malate. Reaction R00472 or R00473 then R10612. No gene is listed for this step.
6. (S)-Malate <=> Oxaloacetate. (S)-Malate + NAD+ <=> Oxaloacetate + NADH + H+ (R00342, EC 1.1.1.37). Catalysed by malate dehydrogenase: AQPE_3149.

Propanoyl-CoA metabolism, propanoyl-CoA => succinyl-CoA (module M00741, partly present)
1. Propanoyl-CoA => (S)-Methylmalonyl-CoA. ATP + Propanoyl-CoA + HCO3- <=> ADP + Orthophosphate + (S)-Methylmalonyl-CoA (R01859, EC 6.4.1.3). Catalysed by propionyl-CoA carboxylase beta subunit: AQPE_5073.
2. (S)-Methylmalonyl-CoA => (R)-Methylmalonyl-CoA. (R)-Methylmalonyl-CoA <=> (S)-Methylmalonyl-CoA (R02765, EC 5.1.99.1). Catalysed by methylmalonyl-CoA/ethylmalonyl-CoA epimerase: AQPE_3755.
3. (R)-Methylmalonyl-CoA <=> Succinyl-CoA (R00833, EC 5.4.99.2). Catalysed by methylmalonyl-CoA mutase: AQPE_2857, AQPE_2859.

Further reactions
- (2S)-Ethylmalonyl-CoA <=> (2R)-Ethylmalonyl-CoA (R09979, EC 5.1.99.1). Catalysed by methylmalonyl-CoA/ethylmalonyl-CoA epimerase: AQPE_3755.
- 2-Phosphoglycolate => Glycolate. 2-Phosphoglycolate + H2O <=> Glycolate + Orthophosphate (R01334, EC 3.1.3.18). Catalysed by phosphoglycolate phosphatase: AQPE_2671.
- Glycine => L-Serine. 5,10-Methylenetetrahydrofolate + Glycine + H2O <=> Tetrahydrofolate + L-Serine (R00945, EC 2.1.2.1). Catalysed by glycine hydroxymethyltransferase: AQPE_5006.
- Hydroxypyruvate => D-Glycerate. D-Glycerate + NAD+ <=> Hydroxypyruvate + NADH + H+ (R01388, EC 1.1.1.29). Catalysed by glycerate dehydrogenase: AQPE_4942.
- Glycine => Ammonia. Glycine + Tetrahydrofolate + NAD+ <=> 5,10-Methylenetetrahydrofolate + Ammonia + CO2 + NADH + H+ (R01221, EC 1.4.1.27). Catalysed by glycine cleavage system P protein (glycine dehydrogenase): AQPE_1471; dihydrolipoyl dehydrogenase: AQPE_1388, AQPE_3534; glycine cleavage system T protein (aminomethyltransferase): AQPE_1115.
- Glycolate <=> Glyoxylate. Glycolate + NAD+ <=> Glyoxylate + NADH + H+ (R00717, EC 1.1.1.29). Catalysed by glycerate dehydrogenase: AQPE_4942.
- L-Glutamate => L-Glutamine. ATP + L-Glutamate + Ammonia <=> ADP + Orthophosphate + L-Glutamine (R00253, EC 6.3.1.2). Catalysed by glutamine synthetase: AQPE_1479, AQPE_4489.
- Hydroxypyruvate <=> 2-Hydroxy-3-oxopropanoate (R01394, EC 5.3.1.22). Catalysed by hydroxypyruvate isomerase: AQPE_2687.
- D-Glycerate => 2-Phospho-D-glycerate. D-Glycerate + ATP <=> 2-Phospho-D-glycerate + ADP (R08572, EC 2.7.1.165). Catalysed by glycerate 2-kinase: AQPE_2197.
- Acetate => Acetyl-CoA. ATP + Acetate + CoA <=> AMP + Diphosphate + Acetyl-CoA (R00235, EC 6.2.1.1). Catalysed by acetyl-CoA synthetase: AQPE_0060, AQPE_3362.
- 4-Hydroxy-2-oxoglutarate <=> Pyruvate + Glyoxylate (R00470, EC 4.1.3.42). Catalysed by 2-dehydro-3-deoxyphosphogluconate aldolase / (4S)-4-hydroxy-2-oxoglutarate aldolase: AQPE_3858.
- N-Formylderivatives => Formate. 10-Formyltetrahydrofolate + H2O <=> Formate + Tetrahydrofolate (R00944, EC 3.5.1.10). Catalysed by formyltetrahydrofolate deformylase: AQPE_1213.

Modules complete in this genome
- Glycine cleavage system (M00621)
